One carbon pool by folate - Flavobacterium ammonificans
KEGG pathway fao00670
Organism: Flavobacterium ammonificans (Prokaryotes > Bacteria > Bacteroidota > Flavobacterium)
Genes are placed on KEGG's reference pathway by orthology. The organism may not use every step.
Class: Metabolism > Metabolism of cofactors and vitamins

## Methionine degradation (module M00035, partly present)
1. L-Methionine => S-Adenosyl-L-methionine. Orthophosphate + Diphosphate + S-Adenosyl-L-methionine <=> ATP + L-Methionine + H2O (R00177, EC 2.5.1.6). Catalysed by S-adenosylmethionine synthetase: metK (SHINM13_09050).
2. S-Adenosyl-L-methionine => S-Adenosyl-L-homocysteine. Reaction R04858. No gene is listed for this step.
3. S-Adenosyl-L-homocysteine => L-Homocysteine. S-Adenosyl-L-homocysteine + H2O <=> Adenosine + L-Homocysteine (R00192, EC 3.13.2.1). Catalysed by adenosylhomocysteinase: ahcY (SHINM13_03070).
4. L-Serine + L-Homocysteine => L-Cystathionine. L-Serine + L-Homocysteine <=> L-Cystathionine + H2O (R01290, EC 4.2.1.22). Catalysed by cystathionine beta-synthase: SHINM13_14170.

## C1-unit interconversion, prokaryotes (module M00140, partly present)
1. Tetrahydrofolate <=> 5,10-Methylenetetrahydrofolate. 5,10-Methylenetetrahydrofolate + Glycine + H2O <=> Tetrahydrofolate + L-Serine (R00945, EC 2.1.2.1). Catalysed by glycine hydroxymethyltransferase: glyA (SHINM13_15950).
2. 5,10-Methylenetetrahydrofolate <=> 5,10-Methenyltetrahydrofolate. 5,10-Methylenetetrahydrofolate + NADP+ <=> 5,10-Methenyltetrahydrofolate + NADPH (R01220, EC 1.5.1.5). Catalysed by methylenetetrahydrofolate dehydrogenase (NADP+) / methenyltetrahydrofolate cyclohydrolase: folD (SHINM13_11240).
3. 5,10-Methenyltetrahydrofolate <=> 10-Formyltetrahydrofolate. 5,10-Methenyltetrahydrofolate + H2O <=> 10-Formyltetrahydrofolate + H+ (R01655, EC 3.5.4.9). Catalysed by methylenetetrahydrofolate dehydrogenase (NADP+) / methenyltetrahydrofolate cyclohydrolase: folD.
4. 10-Formyltetrahydrofolate <=> Tetrahydrofolate. Reaction R00943. No gene is listed for this step.

## Further reactions
- 5-Methyltetrahydrofolate <=> Tetrahydrofolate. 5-Methyltetrahydrofolate + L-Homocysteine <=> Tetrahydrofolate + L-Methionine (R00946, EC 2.1.1.13). Catalysed by 5-methyltetrahydrofolate--homocysteine methyltransferase: SHINM13_09200.
- Tetrahydrofolate <=> 5,10-Methylenetetrahydrofolate. [Protein]-S8-aminomethyldihydrolipoyllysine + Tetrahydrofolate <=> Dihydrolipoylprotein + 5,10-Methylenetetrahydrofolate + Ammonia (R04125, EC 2.1.2.10). Catalysed by glycine cleavage system T protein (aminomethyltransferase): gcvT (SHINM13_14190).
- 5,10-Methylenetetrahydrofolate <=> Dihydrofolate. dUMP + 5,10-Methylenetetrahydrofolate <=> Dihydrofolate + dTMP (R02101, EC 2.1.1.45). Catalysed by thymidylate synthase: thyA (SHINM13_08930).
- Dihydrofolate <=> Tetrahydrofolate. Tetrahydrofolate + NAD+ <=> Dihydrofolate + NADH + H+ (R00936, EC 1.5.1.3). Catalysed by dihydrofolate reductase: dfrA (SHINM13_08920).
- Dihydrofolate <=> Tetrahydrofolate. Tetrahydrofolate + NADP+ <=> Dihydrofolate + NADPH + H+ (R00939, EC 1.5.1.3). Catalysed by dihydrofolate reductase: dfrA.
- 5,10-Methylenetetrahydrofolate => 5-Methyltetrahydrofolate. 5-Methyltetrahydrofolate + NAD+ <=> 5,10-Methylenetetrahydrofolate + NADH + H+ (R07168, EC 1.5.1.54). Catalysed by methylenetetrahydrofolate reductase (NADH): SHINM13_09210.
- 5,10-Methenyltetrahydrofolate => Folinic acid. Folinic acid <=> 5,10-Methenyltetrahydrofolate + H2O (R02300, EC 2.1.2.10). Catalysed by glycine cleavage system T protein (aminomethyltransferase): gcvT.
- Folinic acid => 5,10-Methenyltetrahydrofolate. ATP + Folinic acid + H+ <=> ADP + Orthophosphate + 5,10-Methenyltetrahydrofolate (R02301, EC 6.3.3.2). Catalysed by 5-formyltetrahydrofolate cyclo-ligase: ygfA (SHINM13_04320).
- 5,10-Methenyltetrahydrofolate => Tetrahydrofolate. 5'-Phosphoribosylglycinamide + 5,10-Methenyltetrahydrofolate + H2O <=> 5'-Phosphoribosyl-N-formylglycinamide + Tetrahydrofolate (R04326, EC 2.1.2.2). Catalysed by phosphoribosylglycinamide formyltransferase 1: purN (SHINM13_04140).
- 10-Formyltetrahydrofolate <=> Tetrahydrofolate. 10-Formyltetrahydrofolate + 5'-Phosphoribosylglycinamide <=> Tetrahydrofolate + 5'-Phosphoribosyl-N-formylglycinamide (R04325, EC 2.1.2.2). Catalysed by phosphoribosylglycinamide formyltransferase 1: purN.
- 10-Formyltetrahydrofolate <=> Tetrahydrofolate. 10-Formyltetrahydrofolate + 1-(5'-Phosphoribosyl)-5-amino-4-imidazolecarboxamide <=> Tetrahydrofolate + 1-(5'-Phosphoribosyl)-5-formamido-4-imidazolecarboxamide (R04560, EC 2.1.2.3). Catalysed by phosphoribosylaminoimidazolecarboxamide formyltransferase / IMP cyclohydrolase: purH (SHINM13_08840).
- Folate => Tetrahydrofolate. Tetrahydrofolate + 2 NAD+ <=> Folate + 2 NADH + 2 H+ (R00937, EC 1.5.1.3). Catalysed by dihydrofolate reductase: dfrA.
- Folate => Tetrahydrofolate. Tetrahydrofolate + 2 NADP+ <=> Folate + 2 NADPH + 2 H+ (R00940, EC 1.5.1.3). Catalysed by dihydrofolate reductase: dfrA.
- Folate <=> Dihydrofolate. Dihydrofolate + NAD+ <=> Folate + NADH + H+ (R02235, EC 1.5.1.3). Catalysed by dihydrofolate reductase: dfrA.
- Folate <=> Dihydrofolate. Dihydrofolate + NADP+ <=> Folate + NADPH + H+ (R02236, EC 1.5.1.3). Catalysed by dihydrofolate reductase: dfrA.

## Other genes on the map
- gcvP (SHINM13_09770): glycine dehydrogenase (aminomethyl-transferring) [K00281; EC 1.4.4.2]
- lpdA2 (SHINM13_13070): dihydrolipoyl dehydrogenase [K00382; EC 1.8.1.4]
- lpdA1 (SHINM13_15230): dihydrolipoyl dehydrogenase [K00382; EC 1.8.1.4]
- gcvH (SHINM13_02240): glycine cleavage system H protein [K02437]

## Modules complete in this genome
- Glycine cleavage system (M00621)
